Organism: Streptomyces natalensis ATCC 27448. Proteins placed by automatic annotation (unreviewed entries).

Sub-pathway: 5-phospho-alpha-D-ribose 1-diphosphate from D-ribose 5-phosphate (route I)
Step 1 of 1: ribose-phosphate diphosphokinase (EC 2.7.6.1). Genes: prs (SNA_04405, A0A0D7CSE5)
  D-ribose 5-phosphate + ATP = 5-phospho-alpha-D-ribose 1-diphosphate + AMP + H(+) [RHEA:15609]

Pathway: 5-phospho-alpha-D-ribose 1-diphosphate biosynthesis (metabolic intermediate biosynthesis) in Streptomyces natalensis ATCC 27448.
